Organism: Rattus norvegicus (translated from human by orthology)
Evidence: text mining, prediction, high-throughput screens or automatic expansion of pathway diagrams; not curated as such by hand

Text-mined or predicted regulation:
- Transcription factors without a cited paper, each regulates transcription of [this gene product]: A0A8I5ZMQ8, Foxa1 [ENCODE-proximal, PAZAR, DoRothEA confidence D]; E2f4, Ets1, Hnf4a, Tfap2c [PAZAR, DoRothEA confidence D]; Nr2c2, Sox13 [ReMap, DoRothEA confidence D]

Target: Naa20
Identifier: B2RZ44